Organism: Oryza sativa japonica Nipponbare
Source: RiceCyc 3.0 (computationally predicted pathway/genome database)

Steps:
1. ATP + 5-phosphoribosyl 1-pyrophosphate => phosphoribosyl-ATP + diphosphate (EC 2.4.2.17)
   enzyme: ATP phosphoribosyltransferase, encoded by LOC_Os03g04169.1 (LOC_OS03G04169.1)
2. phosphoribosyl-ATP + H2O => phosphoribosyl-AMP + diphosphate (EC 3.6.1.31)
   enzyme: phosphoribosyl-ATP diphosphatase, encoded by LOC_Os01g16940.1 (LOC_OS01G16940.1)
3. phosphoribosyl-AMP + H2O => phosphoribosylformiminoAICAR-phosphate (EC 3.5.4.19)
   enzyme: phosphoribosyl-ATP diphosphatase, encoded by LOC_Os01g16940.1 (LOC_OS01G16940.1)
4. phosphoribosylformiminoAICAR-phosphate => phosphoribulosylformimino-AICAR-P (EC 5.3.1.16)
   enzyme: 1-(5-phosphoribosyl)-5-[(5-phosphoribosylamino)methylideneamino]imidazole-4-carboxamide isomerase, encoded by LOC_Os05g33260.1 (LOC_OS05G33260.1)
5. phosphoribulosylformimino-AICAR-P + L-glutamine => L-glutamate + D-erythro-imidazole-glycerol-phosphate + AICAR (EC 2.4.2.-)
   enzyme: imidazoleglycerol phosphate synthase, encoded by LOC_Os05g33260.1 (LOC_OS05G33260.1), LOC_Os03g15120.1 (LOC_OS03G15120.1)
6. D-erythro-imidazole-glycerol-phosphate => imidazole acetol-phosphate + H2O (EC 4.2.1.19)
   enzyme: imidazoleglycerol-phosphate dehydratase, encoded by LOC_Os04g52710.1 (LOC_OS04G52710.1)
7. imidazole acetol-phosphate + L-glutamate => L-histidinol-phosphate + α-ketoglutarate (EC 2.6.1.9)
   enzyme: tyrosine transaminase, encoded by LOC_Os02g47940.1 (LOC_OS02G47940.1)
   enzyme: histidinol-phosphate transaminase, encoded by LOC_Os11g35040.1 (LOC_OS11G35040.1), LOC_Os10g25140.1 (LOC_OS10G25140.1), LOC_Os10g25130.1 (LOC_OS10G25130.1), LOC_Os09g28050.1 (LOC_OS09G28050.1), LOC_Os06g23684.1 (LOC_OS06G23684.1), LOC_Os05g07720.1 (LOC_OS05G07720.1), LOC_Os03g51740.1 (LOC_OS03G51740.1), LOC_Os03g08530.1 (LOC_OS03G08530.1), LOC_Os02g20360.1 (LOC_OS02G20360.1), LOC_Os02g19970.1 (LOC_OS02G19970.1), LOC_Os02g19924.1 (LOC_OS02G19924.1), LOC_Os01g52010.1 (LOC_OS01G52010.1), LOC_Os01g51980.1 (LOC_OS01G51980.1), LOC_Os01g08270.1 (LOC_OS01G08270.1), LOC_Os01g07500.1 (LOC_OS01G07500.1)
8. L-histidinol-phosphate + H2O => histidinol + phosphate (EC 3.1.3.15)
   no enzyme is linked to this step in the database
9. histidinol + NAD+ => histidinal + NADH (EC 1.1.1.23)
   enzyme: unnamed (annotated "HISTSYN-PWY"), encoded by LOC_Os06g13510.1 (LOC_OS06G13510.1), LOC_Os06g42000.1 (LOC_OS06G42000.1)
   enzyme: histidinol dehydrogenase, encoded by LOC_Os01g13190.1 (LOC_OS01G13190.1)
10. histidinal + NAD+ + H2O => L-histidine + NADH (EC 1.1.1.23)
   enzyme: unnamed (annotated "HISTSYN-PWY"), encoded by LOC_Os06g13510.1 (LOC_OS06G13510.1), LOC_Os06g42000.1 (LOC_OS06G42000.1)
   enzyme: histidinol dehydrogenase, encoded by LOC_Os01g13190.1 (LOC_OS01G13190.1)

Genes (24): LOC_Os03g04169.1, LOC_Os01g16940.1, LOC_Os05g33260.1, LOC_Os03g15120.1, LOC_Os04g52710.1, LOC_Os02g47940.1, LOC_Os11g35040.1, LOC_Os10g25140.1, LOC_Os10g25130.1, LOC_Os09g28050.1, LOC_Os06g23684.1, LOC_Os05g07720.1, LOC_Os03g51740.1, LOC_Os03g08530.1, LOC_Os02g20360.1, LOC_Os02g19970.1, LOC_Os02g19924.1, LOC_Os01g52010.1, LOC_Os01g51980.1, LOC_Os01g08270.1, LOC_Os01g07500.1, LOC_Os06g13510.1, LOC_Os06g42000.1, LOC_Os01g13190.1

The pathway described above is: histidine biosynthesis I

Identifier: HISTSYN-PWY
Pathway class: Histidine Biosynthesis
Expected taxonomic range: Fungi; Viridiplantae; Bacteria
Evidence: computational
